A KEGG organism pathway
Organism: Pediococcus parvulus (Prokaryotes > Bacteria > Bacilli > Pediococcus)
The steps and any description are KEGG's general ones. This genome's genes are matched to them by orthology.
Only part of this genome's gene assignments is listed here.

[Genes]
* rplK (ABUE38_07995): large subunit ribosomal protein L11 [K02867]
* rplN (ABUE38_03495): large subunit ribosomal protein L14 [K02874]
* rplP (ABUE38_03480): large subunit ribosomal protein L16 [K02878]
* rplR (ABUE38_03525): large subunit ribosomal protein L18 [K02881]
* rplW (ABUE38_03455): large subunit ribosomal protein L23 [K02892]
* rpmB (ABUE38_06620): large subunit ribosomal protein L28 [K02902]
* rpmG (ABUE38_06870): large subunit ribosomal protein L33 [K02913]
* rpmG (ABUE38_08010): large subunit ribosomal protein L33 [K02913]
* rpmJ (ABUE38_03560): large subunit ribosomal protein L36 [K02919]
* rpsL (ABUE38_03415): small subunit ribosomal protein S12 [K02950]
* rpsR (ABUE38_00050): small subunit ribosomal protein S18 [K02963]
* rpsS (ABUE38_03465): small subunit ribosomal protein S19 [K02965]
* rpsB (ABUE38_05770): small subunit ribosomal protein S2 [K02967]
* rpsU (ABUE38_05980): small subunit ribosomal protein S21 [K02970]
* rpsD (ABUE38_04495): small subunit ribosomal protein S4 [K02986]
* rpsG (ABUE38_03420): small subunit ribosomal protein S7 [K02992]
* rpsH (ABUE38_03515): small subunit ribosomal protein S8 [K02994]
* rpsI (ABUE38_03610): small subunit ribosomal protein S9 [K02996]

This pathway is Ribosome - Pediococcus parvulus.
KEGG pathway ppau03010
Class: Genetic Information Processing > Translation
